Path2Models BMID000000141373: Butanoate metabolism
Organism: Encephalitozoon cuniculi (strain GB-M1)
3 reactions and 3 genes.
The model assigns no subsystems; reactions are grouped by the KEGG pathway of their KEGG reaction, so a group may be only a fragment of its pathway. Arrows are two-way because the pipeline did not curate directions.

1. acetyl-CoA:acetoacetyl-CoA C-acetyltransferase (thioester-hydrolysing, carboxymethyl-forming), EC 2.3.3.10, 4.1.3.5
   H(+) + CoA + (3S)-3-hydroxy-3-methylglutaryl-CoA(5-) ⇌ acetoacetyl-CoA(4-) + H2O + acetyl-CoA(4-)  (intracellular)
   Genes: ECU10_0510

2. Acetyl-CoA:formate C-acetyltransferase, EC 1.97.1.4, 2.3.1.54
   CoA + pyruvate ⇌ acetyl-CoA(4-) + formate  (intracellular)
   Genes: ECU04_1160 or ECU09_1040

3. pyruvate:ferredoxin 2-oxidoreductase (CoA-acetylating), EC 1.2.7.-, 1.2.7.1
   H(+) + CO(2) + reduced ferredoxin + acetyl-CoA(4-) ⇌ CoA + oxidized ferredoxin + pyruvate  (intracellular)
   Genes: ECU04_1160 or ECU09_1040

Genes: ECU10_0510, ECU04_1160, ECU09_1040